1,6-anhydro-N-acetylmuramate degradation in Alteromonas genovensis

Class: Amino-sugar metabolism. Proteins placed by automatic annotation (unreviewed entries).

Member: anhydro-N-acetylmuramic acid kinase (EC 2.7.1.170). Genes: anmK (GTQ48_00465, A0A6N9T9M0)
  1,6-anhydro-N-acetyl-beta-muramate + ATP + H2O = N-acetyl-D-muramate 6-phosphate + ADP + H(+) [RHEA:24952]
Member: N-acetylmuramic acid 6-phosphate etherase (EC 4.2.1.126). Genes: murQ (GTQ48_12225, A0A6N9TK59)
  N-acetyl-D-muramate 6-phosphate + H2O = N-acetyl-D-glucosamine 6-phosphate + (R)-lactate [RHEA:26410]
